LPS core biosynthesis in Roseobacter denitrificans OCh 114

Class: Bacterial outer membrane biogenesis. Proteins placed by automatic annotation (unreviewed entries).

Member: lipid IVA 3-deoxy-D-manno-octulosonic acid transferase (EC 2.4.99.12). Genes: kdtA (RD1_3308, Q163N4), RD1_0293 (Q16DC5)
  lipid IVA (E. coli) + CMP-3-deoxy-beta-D-manno-octulosonate = alpha-Kdo-(2->6)-lipid IVA (E. coli) + CMP + H(+) [RHEA:28066]
